Siroheme biosynthesis in Jaminaea rosea

Class: Porphyrin-containing compound metabolism. Proteins placed by automatic annotation (unreviewed entries).

Sub-pathway: sirohydrochlorin from precorrin-2
Step 1 of 1: precorrin-2 dehydrogenase (EC 1.3.1.76). Genes: BDZ90DRAFT_231258 (A0A316UVA4)
  precorrin-2 + NAD(+) = sirohydrochlorin + NADH + 2 H(+) [RHEA:15613]
